Motor proteins - Stomoxys calcitrans (stable fly)
KEGG pathway scac04814
Organism: Stomoxys calcitrans (stable fly) (Eukaryotes > Animals > Insects > Diptera)
Projected from a reference pathway through KEGG orthologs, so not all of it need apply to this organism.
Only part of this genome's gene assignments is listed here.
Class: Cellular Processes > Cell motility

Genes
  DCTN1-p150 (106086955): dynactin subunit 1 [K04648]
  106082696: actin-5C [K05692]
  106087830: actin-5C [K05692]
  106084237: tubulin alpha-2 chain [K07374]
  alphaTub67C (106084964): tubulin alpha-4 chain [K07374]
  alphaTub84B (106090994): tubulin alpha-1 chain [K07374]
  ninaC (106087242): myosin III [K08834; EC 2.7.11.1]
  zip (106086676): myosin heavy chain 9/10/11/14 [K10352]
  Myo95E (106080838): unconventional myosin-Ib isoform X2 [K10356]
  Myo31DF (106085854): unconventional myosin ID [K10356]
  Myo61F (106090497): unconventional myosin IC isoform X1 [K10356]
  didum (106096109): unconventional myosin-Va isoform X1 [K10357]
  jar (106088278): myosin heavy chain 95F isoform X1 [K10358]
  106086846: myosin-VIIa [K10359]
  ck (106091508): myosin-VIIa [K10359]
  Myo10A (106082497): myosin XV [K10361]
  Mhcl (106081576): unconventional myosin-XVIIIa isoform X1 [K10362]
  cpa (106086686): F-actin-capping protein subunit alpha [K10364]
  cpb (106093834): F-actin-capping protein subunit beta [K10365]
  Tm2 (106089567): tropomyosin 2 [K10374]
  106086323: tubulin gamma-1 chain [K10389]
  unc-104 (106088678): kinesin family member 1 [K10392]
  Klp10A (106085431): kinesin family member 2/24 [K10393]
  Klp64D (106082526): kinesin family member 3A [K10394]
  Klp3A (106088708): kinesin family member 4 [K10395]
  Khc (106089600): kinesin heavy chain [K10396; EC 5.6.1.3]
  Klp61F (106094574): kinesin family member 11 [K10398]
  Klp67A (106094477): kinesin family member 18A [K10401]
  106093498: kinesin-like protein subito [K10402]
  131994248: kinesin-like protein subito [K10402]
  106080951: kinesin family member 26 [K10404]
  106093597: kinesin family member C1 (minus-end-directed kinesin ATPase) [K10405; EC 5.6.1.4]
  Klc (106092641): kinesin light chain isoform X1 [K10407]
  106090013: dynein axonemal intermediate chain 1 [K10409]
  Dnali1 (106083356): dynein axonemal light intermediate chain 1 [K10410]
  106091516: dynein axonemal light chain 4 [K10412]
  Dhc64C (106091938): dynein cytoplasmic 1 heavy chain [K10413]
  btv (106089469): dynein cytoplasmic 2 heavy chain [K10414]
  Dlic (106085488): cytoplasmic dynein 1 light intermediate chain 2 [K10416]
  106085073: dynein cytoplasmic 2 light intermediate chain [K10417]
  106093078: dynein light chain LC8-type [K10418]
  robl (106080919): dynein light chain roadblock-type 2 [K10419]
  106081235: dynein light chain roadblock-type 2-like [K10419]
  106081236: dynein light chain roadblock-type 1-like [K10419]
  Dlc90F (106084044): dynein light chain Tctex-type 1/3 [K10420]
  DCTN2-p50 (106094667): dynactin 2 [K10424]
  DCTN3-p24 (106083613): dynactin 3 [K10425]
  DCTN4-p62 (106086921): dynactin 4 [K10426]
  DCTN5-p25 (106090212): dynactin 5 [K10427]
  DCTN6-p27 (106080886): dynactin 6 [K10428]
  Dnai2 (106094289): dynein axonemal intermediate chain 2 [K11143]
  cmet (106085127): centromeric protein E [K11498]
  TpnT (106086399): troponin T, fast skeletal muscle [K12046]
  Mlc-c (106091789): myosin light chain 6 [K12751]
  sqh (106095274): myosin regulatory light chain 12 [K12757]
  hook (106085644): protein hook [K16536]
  Arp1 (106086870): centractin [K16575]
  Arp10 (106087915): actin-related protein 10 [K16576]
  106086954: BICD family-like cargo adapter [K16756]
  pav (106090499): kinesin-like protein KIF23 [K17387]
  Mhc (106082291): myosin heavy chain 6/7 [K17751]
  106081927: alpha-protein kinase 1 [K17914]
  Khc-73 (106084576): kinesin-like protein KIF13B isoform X1 [K17914]
  neb (106096211): kinesin family member 14 [K17915]
  Klp98A (106084592): kinesin family member 16B [K17916]
  Klp68D (106084014): kinesin family member 3B [K20196]
  Kap3 (106090645): kinesin-associated protein 3 [K25388]
  Kif19A (106080726): kinesin family member 19 [K26157]
